# LOC107421556 targets

Organism: Ziziphus jujuba
Source: PlantRegMap
Method: promoter motif matches that lie in conserved elements or pass the FunTFBS conservation filter

Targets with a functional binding site (FunTFBS) (10):
LOC107426466 LOC107416514 LOC107428146 LOC107411601 LOC107426149 LOC107406632 LOC107434645 LOC107420112 LOC107427205 LOC107428076

Targets with a motif in a conserved element (80):
LOC107433696, LOC107424836, LOC107404568, LOC107434444, LOC107417639, LOC107419821, LOC107417261, LOC107434996, LOC107403267, LOC107420560, LOC107416870, LOC107417188, LOC107412109, LOC107433546, LOC107416335, LOC107429135, LOC107429368, LOC107424599, LOC107425379, LOC107416336, LOC107426416, LOC107434997, LOC107414178, LOC107432283, LOC107406039,
LOC107417127, LOC107411890, LOC107426283, LOC107412092, LOC107420740, LOC107425263, TRNAR-UCU, LOC107426928, LOC107415448, LOC107411678, LOC107424536, LOC107426364, LOC107420999, LOC107412425, LOC107417781, LOC107426136, LOC107418723, LOC107424630, LOC107424208, LOC107423261, LOC107433462, LOC107425511, LOC107414765, LOC107433107, LOC107432628,
LOC107420651, LOC107410824, LOC107429699, LOC107407389, LOC107426593, LOC107411068, LOC107403719, LOC107431836, LOC107406143, LOC107425593, LOC107418349, LOC107431500, LOC107419626, LOC107413879, LOC107426992, LOC107403436, LOC107416542, LOC107427583, LOC107403657, LOC107424215, LOC107413917, LOC107430777, LOC107424102, LOC107412120, LOC107420732,
LOC107424581, LOC107417611, LOC107415932, LOC107417650, LOC107420526

Product: calmodulin-binding transcription activator 2
